EMBL GEMs Methylobacillus glycogenes JCM 2850: Inorganic Ion Transport and Metabolism
Organism: Methylobacillus glycogenes JCM 2850
30 reactions and 12 genes.
The model file names no subsystems; reactions are grouped by the subsystem or pathway that their identifiers have in BiGG, VMH, KEGG or MetaCyc, so a group may be only a fragment of its pathway.

reaction | equation | compartment | EC | gene rule | PMID
Calcium / sodium antiporter (1:1) | Calcium [cytosol] + Sodium [periplasm] <=> Sodium [cytosol] + Calcium [periplasm] | several | - | - | -
Chloride transport out via proton antiport (2:1) (periplasm) | H+ [cytosol] + 2 Chloride [periplasm] => 2 Chloride [cytosol] + H+ [periplasm] | several | - | - | -
Copper transport in via permease (no H+) | Cu2+ [periplasm] => Cu2+ [cytosol] | several | - | - | -
FMNH2-dependent monooxygenase | Reduced FMN + Isethionic acid + O2 => FMN + Glycolaldehyde + H+ + H2O + Sulfite | cytosol | 1.14.14.5 | WP_025870739.1 | -
FMNH2-dependent monooxygenase (methanesulfonate) | Reduced FMN + Methanesulfonate + O2 => Formaldehyde + FMN + H+ + H2O + Sulfite | cytosol | 1.14.14.5 | WP_025870739.1 | -
FMNH2-dependent monooxygenase (ethanesulfonate) | Ethanesulfonate + Reduced FMN + O2 => Acetaldehyde + FMN + H+ + H2O + Sulfite | cytosol | - | WP_025870739.1 | -
FMNH2-dependent monooxygenase (sulfoacetate) | Reduced FMN + O2 + Sulfoacetate => FMN + Glyoxylate + H+ + H2O + Sulfite | cytosol | - | WP_025870739.1 | -
Iron (II) transport via ABC system (periplasm) | ATP [cytosol] + H2O [cytosol] + Fe2+ [periplasm] => ADP [cytosol] + Fe2+ [cytosol] + H+ [cytosol] + Phosphate [cytosol] | several | - | WP_025869384.1 or WP_025872629.1 or WP_025872637.1 | -
Fe-enterobactin transport via ABC system (periplasm) | ATP [cytosol] + H2O [cytosol] + Fe-enterobactin [periplasm] => ADP [cytosol] + Fe-enterobactin [cytosol] + H+ [cytosol] + Phosphate [cytosol] | several | 3.6.3.34 | - | -
Fe-enterobactin reduction (Fe(III)-unloading) | Flavin adenine dinucleotide reduced + 2 Fe-enterobactin => 2 Enterochelin + Flavin adenine dinucleotide oxidized + 2 Fe2+ + 2 H+ | cytosol | - | - | -
Enterochelin transport (secretion periplasm) | Enterochelin [periplasm] + H+ [periplasm] => H+ [cytosol] + Enterochelin [extracellular space] | several | - | WP_025871919.1 | -
Potassium transport out via proton antiport (periplasm) | Potassium [cytosol] + H+ [periplasm] => H+ [cytosol] + Potassium [periplasm] | several | - | WP_025869516.1 or WP_025870119.1 or WP_051525222.1 | -
Magnesium (Mg+2) ABC transporter (ubtake, periplasm) | ATP [cytosol] + H2O [cytosol] + Magnesium [periplasm] => ADP [cytosol] + H+ [cytosol] + Magnesium [cytosol] + Phosphate [cytosol] | several | 3.6.3.2 | WP_025871529.1 or WP_025872387.1 | -
Sodium transport out via proton antiport (cytoplasm to periplasm) | Sodium [cytosol] + H+ [periplasm] => H+ [cytosol] + Sodium [periplasm] | several | - | WP_051525222.1 | -
Ammonia reversible transport (periplasm) | Ammonium [periplasm] <=> Ammonium [cytosol] | several | - | WP_025871232.1 (can also be spontaneous) | -
Nickle (Ni+2) transport out via proton antiport (periplasm) | Nickel [cytosol] + H+ [periplasm] => H+ [cytosol] + Nickel [periplasm] | several | - | WP_025870723.1 | -
Nitrate transport in via nitrite antiport (periplasm) | Nitrite [cytosol] + Nitrate [periplasm] => Nitrate [cytosol] + Nitrite [periplasm] | several | - | - | -
NO transport (diffusion) | Nitric oxide [periplasm] <=> Nitric oxide [cytosol] | several | - | none (spontaneous) | -
Salmochelin S4 Fe III transport via ABC system periplasm | ATP [cytosol] + H2O [cytosol] + Salmochelin-S4-Fe-III [periplasm] => ADP [cytosol] + H+ [cytosol] + Phosphate [cytosol] + Salmochelin-S4-Fe-III [cytosol] | several | - | - | -
Salmochelin S4 Fe III reduction Fe III unloading | Flavin adenine dinucleotide reduced + 2 Salmochelin-S4-Fe-III => Flavin adenine dinucleotide oxidized + 2 Fe2+ + 2 H+ + 2 Salmochelin-S4 | cytosol | - | - | -
Salmochelin S4 transport secretion periplasm | H+ [periplasm] + Salmochelin-S4 [periplasm] => H+ [cytosol] + Salmochelin-S4 [extracellular space] | several | - | - | -
Cadmium (Cd+2) transport out via proton antiport (periplasm) | Cadmium [cytosol] + H+ [periplasm] => H+ [cytosol] + Cadmium [periplasm] | several | - | WP_025870723.1 | -
Cadmium (+2) transport in via permease (no H+) | Cadmium [periplasm] => Cadmium [cytosol] | several | - | - | -
Cobalt (Co+2) transport out via proton antiport (periplasm) | Co2+ [cytosol] + H+ [periplasm] => H+ [cytosol] + Co2+ [periplasm] | several | - | WP_025870723.1 | -
Cobalt transport in via permease (no H+) | Co2+ [periplasm] => Co2+ [cytosol] | several | - | - | -
Manganese (Mn+2) transport out via proton antiport (periplasm) | Mn2+ [cytosol] + H+ [periplasm] => H+ [cytosol] + Mn2+ [periplasm] | several | - | WP_025870723.1 | -
Manganese transport in via permease (no H+) | Mn2+ [periplasm] => Mn2+ [cytosol] | several | - | - | -
Zinc (Zn+2) transport out via proton antiport (periplasm) | Zinc [cytosol] + H+ [periplasm] => H+ [cytosol] + Zinc [periplasm] | several | - | WP_025870723.1 | -
Zinc transport in via permease (no H+) | Zinc [periplasm] => Zinc [cytosol] | several | - | - | -
Zinc (Zn+2) transport via ABC system (periplasm) | ATP [cytosol] + H2O [cytosol] + Zinc [periplasm] => ADP [cytosol] + H+ [cytosol] + Phosphate [cytosol] + Zinc [cytosol] | several | 3.6.3.5 | - | -

Genes: WP_025870723.1, WP_025870739.1, WP_025869384.1, WP_025872629.1, WP_025872637.1, WP_025871919.1, WP_025869516.1, WP_025870119.1, WP_051525222.1, WP_025871529.1, WP_025872387.1, WP_025871232.1